Monobactam biosynthesis - Geotalea uraniireducens
KEGG pathway gur00261
Organism: Geotalea uraniireducens (Prokaryotes > Bacteria > Thermodesulfobacteriota > Geotalea)
Projected from a reference pathway through KEGG orthologs, so not all of it need apply to this organism.
Class: Metabolism > Biosynthesis of other secondary metabolites

Monobactams are beta-lactam antibiotics containing a monocyclic beta-lactam nucleus, which is structurally different from penicillin and cephalosporin core structures with another fused ring. This diagram shows biosynthesis of nocardicin A, a naturally occurring monobactam, via the pentapeptide formed by condensation of L-4-hydroxyphenylglycine (L-pHPG), L-arginine and L-serine. Other naturally occurring monobactams are also shown but the biosynthetic pathway is not yet fully characterized. Sulfazecin and other 3-aminomonobactamic acid derivatives are derived from serine or threonine, and tabtoxinine-beta-lactam is a phytotoxin. Aztreonam, a synthetic monobactam originally isolated as SQ 26,180 from Chromobacterium violaceum, is the first clinically used monobactam.

## Reactions
  L-Aspartate => 4-Phospho-L-aspartate. ATP + L-Aspartate <=> ADP + 4-Phospho-L-aspartate (R00480, EC 2.7.2.4). Catalysed by aspartate kinase: Gura_2318.
  Sulfate => Adenylyl sulfate. ATP + Sulfate <=> Diphosphate + Adenylyl sulfate (R00529, EC 2.7.7.4). Catalysed by bifunctional enzyme CysN/CysC: Gura_3828; sulfate adenylyltransferase subunit 1: Gura_3933; sulfate adenylyltransferase subunit 2: Gura_3934, Gura_3830.
  Pyruvate + L-Aspartate 4-semialdehyde => (2S,4S)-4-Hydroxy-2,3,4,5-tetrahydrodipicolinate. L-Aspartate 4-semialdehyde + Pyruvate <=> (2S,4S)-4-Hydroxy-2,3,4,5-tetrahydrodipicolinate + H2O (R10147, EC 4.3.3.7). Catalysed by 4-hydroxy-tetrahydrodipicolinate synthase: Gura_0234.
  (2S,4S)-4-Hydroxy-2,3,4,5-tetrahydrodipicolinate => 2,3,4,5-Tetrahydrodipicolinate. 2,3,4,5-Tetrahydrodipicolinate + NAD+ + H2O <=> (2S,4S)-4-Hydroxy-2,3,4,5-tetrahydrodipicolinate + NADH + H+ (R04198, EC 1.17.1.8). Catalysed by 4-hydroxy-tetrahydrodipicolinate reductase: Gura_0235.
  (2S,4S)-4-Hydroxy-2,3,4,5-tetrahydrodipicolinate => 2,3,4,5-Tetrahydrodipicolinate. 2,3,4,5-Tetrahydrodipicolinate + NADP+ + H2O <=> (2S,4S)-4-Hydroxy-2,3,4,5-tetrahydrodipicolinate + NADPH + H+ (R04199, EC 1.17.1.8). Catalysed by 4-hydroxy-tetrahydrodipicolinate reductase: Gura_0235.

## Other genes on the map
  Gura_1046: aspartate semialdehyde dehydrogenase [K00133; EC 1.2.1.11]
  Gura_1047: aspartate semialdehyde dehydrogenase [K00133; EC 1.2.1.11]
